# Amino acid metabolism > biosynthesis > glutamate family

Organism: Triticum dicoccoides
Source: MapMan bin assignment (PLAZA 5.0)

Amino acid metabolism > biosynthesis > glutamate family > glutamate-derived amino acids (47):
LOC119355282 LOC119278151 TRIDC2BG028660 LOC119365308 LOC119285307 LOC119317574 TRIDC4AG017310 LOC119330269 LOC119274401 TRIDC1AG010000 TRIDC7BG021660 LOC119364416 TRIDC5AG054810 LOC119281916 LOC119311693 TRIDC4BG036640 LOC119266676 TRIDC3AG068860 LOC119323625 LOC119285051 LOC119291078 LOC119286857 LOC119294861 LOC119317366 TRIDC3BG078060
LOC119295128 LOC119268225 TRIDC2AG024430 LOC119283946 LOC119276119 TRIDC1BG012850 TRIDC4BG032420 LOC119356150 TRIDC5BG075630 LOC119341983 LOC119286622 TRIDC3BG084120 LOC119308552 LOC119317482 LOC119269583 LOC119346982 TRIDC2AG045860 LOC119364414 LOC119301035 TRIDC6BG048710 LOC119277593 TRIDC6BG045480

Amino acid metabolism > biosynthesis > glutamate family > histidine (25):
- TRIDC5AG071440
- TRIDC3BG074280
- TRIDC3AG026260
- LOC119285158 (imidazole glycerol phosphate synthase hisHF, chloroplastic-like)
- TRIDC3BG028600
- LOC119364186 (histidinol dehydrogenase, chloroplastic)
- TRIDC4BG055400
- LOC119365660 (imidazoleglycerol-phosphate dehydratase 2, chloroplastic)
- LOC119290949 (imidazole glycerol phosphate synthase hisHF, chloroplastic-like)
- TRIDC4BG012380
- LOC119275857 (histidine biosynthesis bifunctional protein hisIE, chloroplastic-like)
- LOC119355058 (histidinol dehydrogenase, chloroplastic-like)
- TRIDC6AG042130
- TRIDC3AG042180
- TRIDC6AG042690
- TRIDC1AG037610
- TRIDC6BG049090
- TRIDC2BG014500
- TRIDC2AG011670
- TRIDC2BG006780
- TRIDC3BG047790
- TRIDC1BG042800
- TRIDC6BG050160
- TRIDC3AG024550
- LOC119356474 (imidazoleglycerol-phosphate dehydratase 3, chloroplastic)

Identifier: 4.1.1
Parent bin: Amino acid metabolism > biosynthesis
Child terms with annotated genes: Amino acid metabolism > biosynthesis > glutamate family > glutamate-derived amino acids (47); Amino acid metabolism > biosynthesis > glutamate family > histidine (25)
